Entner-Doudoroff pathway in Morganella morganii sub morganii KT

Genome GCF_000286435.2 (Gammaproteobacteria); 1 of 1 orthologous groups present.

- Eda, 2-keto-3-deoxy-6-phosphogluconate aldolase (COG0800; EC 4.1.2.14): MU9_RS01980 (WP_004237933.1, 211 aa), MU9_RS03740 (WP_004238284.1, 213 aa)
